L-leucine biosynthesis in Streptomyces lydicus

Class: Amino-acid biosynthesis. Proteins placed by automatic annotation (unreviewed entries).

Sub-pathway: L-leucine from 3-methyl-2-oxobutanoate
Step 1 of 4: 2-isopropylmalate synthase (EC 2.3.3.13). Genes: leuA (SL103_06405, A0A1D7VGR3), leuA (SL103_16540, A0A1D7VLM7)
  3-methyl-2-oxobutanoate + acetyl-CoA + H2O = (2S)-2-isopropylmalate + CoA + H(+) [RHEA:21524]
Step 2 of 4: 3-isopropylmalate dehydratase (EC 4.2.1.33). Genes: leuD (SL103_28080, A0A1D7VS55), leuC (SL103_28085, A0A1D7VSB4)
  (2R,3S)-3-isopropylmalate = (2S)-2-isopropylmalate [RHEA:32287]
Step 3 of 4: 3-isopropylmalate dehydrogenase (EC 1.1.1.85). Genes: leuB (SL103_28250, A0A1D7VS98)
  (2R,3S)-3-isopropylmalate + NAD(+) = 4-methyl-2-oxopentanoate + CO2 + NADH [RHEA:32271]
Step 4 of 4: branched-chain-amino-acid transaminase (EC 2.6.1.42). Genes: SL103_28245 (A0A1D7VSZ0)
  L-isoleucine + 2-oxoglutarate = (S)-3-methyl-2-oxopentanoate + L-glutamate [RHEA:24801]
  L-leucine + 2-oxoglutarate = 4-methyl-2-oxopentanoate + L-glutamate [RHEA:18321]
  L-valine + 2-oxoglutarate = 3-methyl-2-oxobutanoate + L-glutamate [RHEA:24813]
